Thiamine diphosphate biosynthesis in Erysipelothrix rhusiopathiae ATCC 19414

Class: Cofactor biosynthesis. Proteins placed by automatic annotation (unreviewed entries).

Member: tRNA uracil 4-sulfurtransferase (EC 2.8.1.4). Genes: thiI (HMPREF0357_10094, E7FTR5)
  [ThiI sulfur-carrier protein]-S-sulfanyl-L-cysteine + a uridine in tRNA + 2 reduced [2Fe-2S]-[ferredoxin] + ATP + H(+) = [ThiI sulfur-carrier protein]-L-cysteine + a 4-thiouridine in tRNA + 2 oxidized [2Fe-2S]-[ferredoxin] + AMP + diphosphate [RHEA:24176]
  [ThiS sulfur-carrier protein]-C-terminal Gly-Gly-AMP + S-sulfanyl-L-cysteinyl-[cysteine desulfurase] + AH2 = [ThiS sulfur-carrier protein]-C-terminal-Gly-aminoethanethioate + L-cysteinyl-[cysteine desulfurase] + A + AMP + 2 H(+) [RHEA:43340]
